Organism: Selaginella moellendorffii
Source: MapMan bin assignment (PLAZA 5.0)

Phase (3):
SMO301G0043, SMO367G1106, SMO367G0289

Transfer phase (4):
SMO111G0185, SMO147G0338, SMO239G0020, SMO356G0034

MapMan bin: Coenzyme metabolism > iron-sulfur cluster assembly machinery > cytosolic CIA system
Identifier: 7.11.3
Parent bin: Coenzyme metabolism > iron-sulfur cluster assembly machinery
Child terms with annotated genes: Coenzyme metabolism > iron-sulfur cluster assembly machinery > cytosolic CIA system > assembly phase (3); Coenzyme metabolism > iron-sulfur cluster assembly machinery > cytosolic CIA system > transfer phase (4)
